Organism: Quercus lobata
Source: MapMan bin assignment (PLAZA 5.0)

Genes assigned to this bin (1):
- EIF4E (eukaryotic translation initiation factor 4E)

MapMan bin: Protein biosynthesis > translation initiation > mRNA loading > eIF4F mRNA unwinding complex > component eIF4E
Identifier: 17.4.2.3.1
Parent bin: Protein biosynthesis > translation initiation > mRNA loading > eIF4F mRNA unwinding complex
